# Non-homologous end-joining - Arvicola amphibius (Eurasian water vole)
KEGG pathway aamp03450
Organism: Arvicola amphibius (Eurasian water vole) (Eukaryotes > Animals > Mammals > Rodents)
The steps and any description are KEGG's general ones. This genome's genes are matched to them by orthology.
Class: Genetic Information Processing > Replication and repair

Genes:
- Dntt (119801080): DNA nucleotidylexotransferase [K00977; EC 2.7.7.31]
- Poll (119805225): DNA polymerase lambda [K03512; EC 2.7.7.7, 4.2.99.-]
- Polm (119802679): DNA polymerase mu [K03513; EC 2.7.7.7]
- Fen1 (119803427): flap endonuclease 1 [K04799; EC 3.1.-.-]
- Prkdc (119824783): DNA-dependent protein kinase catalytic subunit [K06642; EC 2.7.11.1]
- Lig4 (119813283): DNA ligase 4 [K10777; EC 6.5.1.1]
- Mre11 (119810328): double-strand break repair protein MRE11 isoform X1 [K10865]
- Rad50 (119812363): DNA repair protein RAD50 [K10866; EC 3.6.-.-]
- Xrcc6 (119823558): ATP-dependent DNA helicase 2 subunit 1 [K10884]
- 119825947: ATP-dependent DNA helicase 2 subunit 1 [K10884]
- Xrcc5 (119820426): ATP-dependent DNA helicase 2 subunit 2 [K10885]
- Xrcc4 (119809150): DNA-repair protein XRCC4 [K10886]
- Dclre1c (119816728): DNA cross-link repair 1C protein [K10887; EC 3.1.-.-]
- Nhej1 (119821045): non-homologous end-joining factor 1 [K10980]
